(R)-mevalonate degradation in Legionella septentrionalis

Class: Metabolic intermediate metabolism. Proteins placed by automatic annotation (unreviewed entries).

Sub-pathway: (S)-3-hydroxy-3-methylglutaryl-CoA from (R)-mevalonate
Step 1 of 1: hydroxymethylglutaryl-CoA reductase (EC 1.1.1.88). Genes: EKM59_02775 (A0A3S0VBG4)
  (R)-mevalonate + 2 NAD(+) + CoA = (3S)-3-hydroxy-3-methylglutaryl-CoA + 2 NADH + 2 H(+) [RHEA:14833]
